Isoleucine, leucine, valine biosynthesis in Candidatus Sulfidibacterium hydrothermale

Genome GCF_020149915.1 (Bacteroidota); 10 of 11 orthologous groups present.

- IlvA, Threonine deaminase (COG1171; EC 4.3.1.19): LA303_RS02675 (WP_240526394.1, 314 aa)
- IlvB, Acetolactate synthase large subunit (COG0028; EC 2.2.1.6): LA303_RS09140 (WP_240524968.1, 575 aa)
- IlvH, Acetolactate synthase small subunit (COG0440; EC 2.2.1.6): LA303_RS09135 (WP_240524967.1, 181 aa)
- IlvC, Ketol-acid reductoisomerase (COG0059; EC 1.1.1.86): LA303_RS09130 (WP_240524966.1, 348 aa)
- IlvD, Dihydroxyacid dehydratase (COG0129; EC 4.2.1.9): LA303_RS09145 (WP_240524969.1, 608 aa)
- LeuA, Isopropylmalate synthase (COG0119; EC 2.3.3.13): LA303_RS12000 (WP_240525620.1, 517 aa), LA303_RS12015 (WP_240525623.1, 497 aa), LA303_RS12730 (WP_240525758.1, 336 aa)
- LeuC, 3-isopropylmalate dehydratase large subunit (COG0065; EC 4.2.1.33): LA303_RS09095 (WP_240524960.1, 601 aa), LA303_RS12010 (WP_240525622.1, 466 aa), LA303_RS12485 (WP_240525711.1, 595 aa)
- LeuD, 3-isopropylmalate dehydratase small subunit (COG0066; EC 4.2.1.33): LA303_RS09095 (WP_240524960.1, 601 aa), LA303_RS12005 (WP_240525621.1, 199 aa), LA303_RS12485 (WP_240525711.1, 595 aa)
- IlvE, Branched-chain amino acid aminotransferase (COG0115; EC 2.6.1.42): LA303_RS09080 (WP_240524957.1, 275 aa), LA303_RS10925 (WP_317196916.1, 343 aa), LA303_RS12590 (WP_240525730.1, 209 aa)
- AspB, Alanine aminotransferase (COG0436; EC 2.6.1.2): LA303_RS01975 (WP_262901535.1, 384 aa), LA303_RS02075 (WP_240526281.1, 387 aa), LA303_RS03995 (WP_240526643.1, 399 aa), LA303_RS08660 (WP_262901464.1, 402 aa), LA303_RS11625 (WP_262901502.1, 440 aa)
Not found in this genome: TyrB (COG1448)
